Organism: Peptococcus niger. Proteins placed by automatic annotation (unreviewed entries).

Sub-pathway: FMN from riboflavin (ATP route)
Step 1 of 1: riboflavin kinase (EC 2.7.1.26); FAD synthase (EC 2.7.7.2). Genes: SAMN04489866_101107 (A0A1G6RS70)
  riboflavin + ATP = FMN + ADP + H(+) [RHEA:14357]
  FMN + ATP + H(+) = FAD + diphosphate [RHEA:17237]

Pathway: FMN biosynthesis (cofactor biosynthesis) in Peptococcus niger.
